# Vesicle trafficking > post-Golgi trafficking > vesicle tethering > HOPS/CORVET tethering complexes > HOPS-specific component VPS41/VAM2

Organism: Digitaria exilis
Source: MapMan bin assignment (PLAZA 5.0)

Genes assigned to this bin (2):
- Dexi7B01G0023490
- Dexi7A01G0022780

Identifier: 22.3.4.9.6
Parent bin: Vesicle trafficking > post-Golgi trafficking > vesicle tethering > HOPS/CORVET tethering complexes
